# External stimuli response > symbiont > symbiosis signalling pathway > NSP1-NSP2 nodulation initiation complex > component NSP1

Organism: Calamus simplicifolius
Source: MapMan bin assignment (PLAZA 5.0)

Genes assigned to this bin (2):
- CALSI_Maker00049449
- CALSI_Maker00007747

Identifier: 26.10.1.6.1
Parent bin: External stimuli response > symbiont > symbiosis signalling pathway > NSP1-NSP2 nodulation initiation complex
